Lipopolysaccharide biosynthesis - Xanthomonas perforans
KEGG pathway xpe00540
Organism: Xanthomonas perforans (Prokaryotes > Bacteria > other Gammaproteobacteria > Xanthomonas)
Derived from the reference map by orthology, which does not show that the pathway is active here.
Class: Metabolism > Glycan biosynthesis and metabolism

[KDO2-lipid A biosynthesis, Raetz pathway, LpxL-LpxM type (module M00060, partly present)]
Step 1: UDP-N-acetyl-alpha-D-glucosamine => UDP-3-O-(3-hydroxytetradecanoyl)-N-acetylglucosamine. (3R)-3-Hydroxytetradecanoyl-[acyl-carrier protein] + UDP-N-acetyl-alpha-D-glucosamine <=> Acyl-carrier protein + UDP-3-O-(3-hydroxytetradecanoyl)-N-acetylglucosamine (R04567, EC 2.3.1.129). Catalysed by UDP-N-acetylglucosamine acyltransferase: BJD13_09520.
Step 2: UDP-3-O-(3-hydroxytetradecanoyl)-N-acetylglucosamine => UDP-3-O-(3-hydroxytetradecanoyl)-D-glucosamine. UDP-3-O-(3-hydroxytetradecanoyl)-N-acetylglucosamine + H2O <=> UDP-3-O-(3-hydroxytetradecanoyl)-D-glucosamine + Acetate (R04587, EC 3.5.1.108). Catalysed by UDP-3-O-[3-hydroxymyristoyl] N-acetylglucosamine deacetylase: BJD13_12795.
Step 3: UDP-3-O-(3-hydroxytetradecanoyl)-D-glucosamine => UDP-2,3-bis(3-hydroxytetradecanoyl)glucosamine. UDP-3-O-(3-hydroxytetradecanoyl)-D-glucosamine + (3R)-3-Hydroxytetradecanoyl-[acyl-carrier protein] <=> UDP-2,3-bis(3-hydroxytetradecanoyl)glucosamine + Acyl-carrier protein (R04550, EC 2.3.1.191). Catalysed by UDP-3-O-[3-hydroxymyristoyl] glucosamine N-acyltransferase: BJD13_09510.
Step 4: UDP-2,3-bis(3-hydroxytetradecanoyl)glucosamine => Lipid X. UDP-2,3-bis(3-hydroxytetradecanoyl)glucosamine + H2O <=> UMP + Lipid X (R04549, EC 3.6.1.54). Catalysed by UDP-2,3-diacylglucosamine hydrolase: BJD13_11585.
Step 5: UDP-2,3-bis(3-hydroxytetradecanoyl)glucosamine + Lipid X => Lipid A disaccharide. UDP-2,3-bis(3-hydroxytetradecanoyl)glucosamine + Lipid X <=> UDP + Lipid A disaccharide (R04606, EC 2.4.1.182). Catalysed by lipid-A-disaccharide synthase: BJD13_09525.
Step 6: Lipid A disaccharide => 2,3,2'3'-Tetrakis(3-hydroxytetradecanoyl)-D-glucosaminyl-1,6-beta-D-glucosamine 1,4'-bisphosphate. ATP + Lipid A disaccharide <=> ADP + 2,3,2'3'-Tetrakis(3-hydroxytetradecanoyl)-D-glucosaminyl-1,6-beta-D-glucosamine 1,4'-bisphosphate (R04657, EC 2.7.1.130). Catalysed by tetraacyldisaccharide 4'-kinase: BJD13_05385.
Step 7: 2,3,2'3'-Tetrakis(3-hydroxytetradecanoyl)-D-glucosaminyl-1,6-beta-D-glucosamine 1,4'-bisphosphate => 3-Deoxy-D-manno-octulosonyl-lipid IV(A). 2,3,2'3'-Tetrakis(3-hydroxytetradecanoyl)-D-glucosaminyl-1,6-beta-D-glucosamine 1,4'-bisphosphate + CMP-3-deoxy-D-manno-octulosonate <=> 3-Deoxy-D-manno-octulosonyl-lipid IV(A) + CMP (R04658, EC 2.4.99.12). Catalysed by 3-deoxy-D-manno-octulosonic-acid transferase: BJD13_21830.
Step 8: 3-Deoxy-D-manno-octulosonyl-lipid IV(A) => KDO2-lipid IVA. 3-Deoxy-D-manno-octulosonyl-lipid IV(A) + CMP-3-deoxy-D-manno-octulosonate <=> KDO2-lipid IVA + CMP (R05074, EC 2.4.99.13). Catalysed by 3-deoxy-D-manno-octulosonic-acid transferase: BJD13_21830.
Step 9: KDO2-lipid IVA => Lauroyl-KDO2-lipid IV(A). Dodecanoyl-[acyl-carrier protein] + KDO2-lipid IVA <=> Lauroyl-KDO2-lipid IV(A) + Acyl-carrier protein (R05146, EC 2.3.1.241). Catalysed by Kdo2-lipid IVA lauroyltransferase/acyltransferase: BJD13_19985, BJD13_21820.
Step 10: Lauroyl-KDO2-lipid IV(A) => KDO2-lipid A. Reaction R05075. No gene is listed for this step.

[Further reactions]
* 1-Dephospho-KDO2-lipid A => 1-PEtN-KDO2-lipid A. Phosphatidylethanolamine + 1-Dephospho-KDO2-lipid A <=> Diacylglycerol + 1-PEtN-KDO2-lipid A (R12202, EC 2.7.8.43). Catalysed by lipid A ethanolaminephosphotransferase: BJD13_10570.
* 4'-Dephosphorylated 1-PEtN-KDO-lipid A => H. pylori KDO-lipid A. 4'-Dephosphorylated 1-PEtN-KDO-lipid A + H2O <=> H. pylori KDO-lipid A + (R)-3-(Tetradecanoyloxy)hexadecanoic acid (R12204, EC 3.1.1.-). Catalysed by lipid A 3-O-deacylase: BJD13_13370.
* 3-Deoxy-D-manno-octulosonyl-lipid IV(A) => 4-O-Phospho-alpha-Kdo-(2->6)-lipid IVA. 3-Deoxy-D-manno-octulosonyl-lipid IV(A) + ATP <=> 4-O-Phospho-alpha-Kdo-(2->6)-lipid IVA + ADP (R09767, EC 2.7.1.166). Catalysed by 3-deoxy-D-manno-octulosonic acid kinase: BJD13_11360.
* KDO2-lipid A => KDO2-lipid A 1-(2-aminoethyl diphosphate). Phosphatidylethanolamine + KDO2-lipid A <=> Diacylglycerol + KDO2-lipid A 1-(2-aminoethyl diphosphate) (R11555, EC 2.7.8.43). Catalysed by lipid A ethanolaminephosphotransferase: BJD13_10570.
* KDO2-lipid A 1-(2-aminoethyl diphosphate) => KDO2-lipid A 1,4'-bis(2-aminoethyl diphosphate). Phosphatidylethanolamine + KDO2-lipid A 1-(2-aminoethyl diphosphate) <=> Diacylglycerol + KDO2-lipid A 1,4'-bis(2-aminoethyl diphosphate) (R11557, EC 2.7.8.43). Catalysed by lipid A ethanolaminephosphotransferase: BJD13_10570.
* KDO2-lipid A => 3'-O-Deacylated KDO2-lipid A. KDO2-lipid A + H2O <=> 3'-O-Deacylated KDO2-lipid A + (R)-3-(Tetradecanoyloxy)tetradecanoic acid (R12196, EC 3.1.1.-). Catalysed by lipid A 3-O-deacylase: BJD13_13370.
* KDO2-lipid A => (S)-2-Hydroxymyristate-modified lipid A. KDO2-lipid A + 2-Oxoglutarate + Oxygen <=> (S)-2-Hydroxymyristate-modified lipid A + Succinate + CO2 (R12210, EC 1.14.11.-). Catalysed by beta-hydroxylase: BJD13_15025.
* D-Arabinose 5-phosphate => 3-Deoxy-D-manno-octulosonate 8-phosphate. 3-Deoxy-D-manno-octulosonate 8-phosphate + Orthophosphate <=> Phosphoenolpyruvate + D-Arabinose 5-phosphate + H2O (R03254, EC 2.5.1.55). Catalysed by 2-dehydro-3-deoxyphosphooctonate aldolase (KDO 8-P synthase): BJD13_08015.
* 3-Deoxy-D-manno-octulosonate 8-phosphate => 3-Deoxy-D-manno-octulosonate. 3-Deoxy-D-manno-octulosonate 8-phosphate + H2O <=> 3-Deoxy-D-manno-octulosonate + Orthophosphate (R03350, EC 3.1.3.45). Catalysed by 3-deoxy-D-manno-octulosonate 8-phosphate phosphatase (KDO 8-P phosphatase): BJD13_01800.
* 3-Deoxy-D-manno-octulosonate => CMP-3-deoxy-D-manno-octulosonate. CTP + 3-Deoxy-D-manno-octulosonate <=> Diphosphate + CMP-3-deoxy-D-manno-octulosonate (R03351, EC 2.7.7.38). Catalysed by 3-deoxy-manno-octulosonate cytidylyltransferase (CMP-KDO synthetase): BJD13_05390.
* Octadecanoyl-[acyl-carrier protein] + H. pylori KDO2-lipid IVA <=> Stearoyl-KDO2-lipid IVA + Acyl-carrier protein (R12193, EC 2.3.1.-). Catalysed by Kdo2-lipid IVA lauroyltransferase/acyltransferase: BJD13_19985, BJD13_21820.
* D-Arabinose 5-phosphate <=> D-Ribulose 5-phosphate (R01530, EC 5.3.1.13). Catalysed by arabinose-5-phosphate isomerase: BJD13_01805.
* 3-Deoxy-D-manno-octulosonyl-lipid IV(A) + CMP-3-deoxy-D-manno-octulosonate <=> Di[3-deoxy-D-manno-octulosonyl]-lipid IV(A) + CMP (R06285, EC 2.4.99.13). Catalysed by 3-deoxy-D-manno-octulosonic-acid transferase: BJD13_21830.

[Other genes on the map]
* BJD13_19945: polymerase [K02847; EC 2.4.99.26]
